L-isoleucine biosynthesis in Comamonas flocculans

Class: Amino-acid biosynthesis. Proteins placed by automatic annotation (unreviewed entries).

Sub-pathway: 2-oxobutanoate from L-threonine
Step 1 of 1: threonine ammonia-lyase (EC 4.3.1.19). Genes: ilvA (FOZ74_10225, A0A5B8RV03)
  L-threonine = 2-oxobutanoate + NH4(+) [RHEA:22108]

Sub-pathway: L-isoleucine from 2-oxobutanoate
Step 1 of 4: acetolactate synthase (EC 2.2.1.6). Genes: ilvN (FOZ74_02110, A0A5B8RQW3), FOZ74_02115 (A0A5B8RVV8)
  2 pyruvate + H(+) = (2S)-2-acetolactate + CO2 [RHEA:25249]
Step 2 of 4: ketol-acid reductoisomerase (NADP(+)) (EC 1.1.1.86); ketol-acid reductoisomerase [NAD(P)(+)] (EC 1.1.1.383). Genes: ilvC (FOZ74_02105, A0A5B8RUL9)
  (2R)-2,3-dihydroxy-3-methylbutanoate + NADP(+) = (2S)-2-acetolactate + NADPH + H(+) [RHEA:22068]
  (2R,3R)-2,3-dihydroxy-3-methylpentanoate + NADP(+) = (S)-2-ethyl-2-hydroxy-3-oxobutanoate + NADPH + H(+) [RHEA:13493]
Step 3 of 4: dihydroxy-acid dehydratase (EC 4.2.1.9). Genes: ilvD (FOZ74_03265, A0A5B8RSN8)
  (2R)-2,3-dihydroxy-3-methylbutanoate = 3-methyl-2-oxobutanoate + H2O [RHEA:24809]
  (2R,3R)-2,3-dihydroxy-3-methylpentanoate = (S)-3-methyl-2-oxopentanoate + H2O [RHEA:27694]
Step 4 of 4: branched-chain-amino-acid transaminase (EC 2.6.1.42). Genes: ilvE (FOZ74_07970, A0A5B8RTK3)
  L-isoleucine + 2-oxoglutarate = (S)-3-methyl-2-oxopentanoate + L-glutamate [RHEA:24801]
  L-leucine + 2-oxoglutarate = 4-methyl-2-oxopentanoate + L-glutamate [RHEA:18321]
  L-valine + 2-oxoglutarate = 3-methyl-2-oxobutanoate + L-glutamate [RHEA:24813]
